Pathway: Hypertrophic cardiomyopathy - Molossus molossus (Pallas's mastiff bat)
KEGG pathway mmf05410
Organism: Molossus molossus (Pallas's mastiff bat) (Eukaryotes > Animals > Mammals > Chiroptera)
Genes are placed on KEGG's reference pathway by orthology. The organism may not use every step.
Class: Human Diseases > Cardiovascular disease

Interactions and regulation (reference wiring, genes placed by orthology)
  LAMA1/LAMA2 binds DAG1.
  DAG1 binds DAG1.
  DAG1 binds DMD.
  DMD binds ACTB/ACTG1.
  ITGB1 group (ITGB1, ITGB3, ITGB4, ITGB5, ITGB6, ITGB7, ITGB8) binds ACTB/ACTG1.
  SSPN binds the complex of SGCD + SGCG/SGCZ + SGCB + SGCA/SGCE.
  DTNA binds the complex of SNTA1/SNTB1/SNTB2 + NOS1 + DMD.
  CAV3 binds NOS1.
  TNNC1 binds TNNI3 and TNNT2.
  TNNT2 binds TNNI3 and TPM1 group (TPM1, TPM2, TPM3, TPM4).
  TNNI3 binds ACTC1.
  ACTC1 binds TPM1 group and MYH6/118640544 [MYH6_7].
  MYH6/118640544 [MYH6_7] binds MYL3 and MYL2.
  MYBPC3 binds MYH6/118640544 [MYH6_7].

Genes
  ACE (118634520): angiotensin-converting enzyme [K01283; EC 3.4.15.1]
  TNF (118621647): tumor necrosis factor [K03156]
  CACNA1C (118624255): voltage-dependent L-type calcium channel subunit alpha-1C isoform X1 [K04850]
  CACNA1D (118632910): voltage-dependent L-type calcium channel subunit alpha-1D [K04851]
  CACNA1F (118635608): LOW QUALITY PROTEIN: voltage-dependent L-type calcium channel subunit alpha-1F [K04853]
  CACNA1S (118640543): voltage-dependent L-type calcium channel subunit alpha-1S [K04857]
  CACNA2D1 (118620125): voltage-dependent calcium channel subunit alpha-2/delta-1 isoform X1 [K04858]
  CACNA2D2 (118633017): voltage-dependent calcium channel subunit alpha-2/delta-2 [K04859]
  CACNA2D3 (118633198): voltage-dependent calcium channel subunit alpha-2/delta-3 isoform X1 [K04860]
  CACNA2D4 (118623396): LOW QUALITY PROTEIN: voltage-dependent calcium channel subunit alpha-2/delta-4 [K04861]
  CACNB1 (118634439): voltage-dependent L-type calcium channel subunit beta-1 isoform X1 [K04862]
  CACNB2 (118625204): voltage-dependent L-type calcium channel subunit beta-2 isoform X1 [K04863]
  CACNB3 (118624294): voltage-dependent L-type calcium channel subunit beta-3 isoform X1 [K04864]
  CACNB4 (118625398): voltage-dependent L-type calcium channel subunit beta-4 isoform X1 [K04865]
  CACNG1 (118634773): voltage-dependent calcium channel gamma-1 subunit [K04866]
  CACNG2 (118624301): voltage-dependent calcium channel gamma-2 subunit [K04867]
  CACNG3 (118642367): voltage-dependent calcium channel gamma-3 subunit [K04868]
  CACNG4 (118634585): voltage-dependent calcium channel gamma-4 subunit [K04869]
  CACNG5 (118634493): voltage-dependent calcium channel gamma-5 subunit [K04870]
  CACNG6 (118638196): voltage-dependent calcium channel gamma-6 subunit [K04871]
  CACNG7 (118638195): voltage-dependent calcium channel gamma-7 subunit [K04872]
  CACNG8 (118638192): voltage-dependent calcium channel gamma-8 subunit [K04873]
  RYR2 (118640735): ryanodine receptor 2 [K04962]
  IL6 (118620458): interleukin-6 isoform X1 [K05405]
  IGF1 (118624040): insulin-like growth factor I isoform X1 [K05459]
  LAMA1 (118619232): laminin subunit alpha-1 [K05637]
  LAMA2 (118620756): laminin subunit alpha-2 [K05637]
  ACTB (118616016): actin, cytoplasmic 1 [K05692]
  ACTG1 (118635031): actin, cytoplasmic 2 [K05692]
  ITGB1 (118629439): integrin beta-1 isoform X1 [K05719]
  SLC8A3 (118635452): sodium/calcium exchanger 3 isoform X1 [K05849]
  SLC8A2 (118638710): sodium/calcium exchanger 2 isoform X1 [K05849]
  ATP2A3 (118633780): sarcoplasmic/endoplasmic reticulum calcium ATPase 3 isoform X1 [K05853; EC 7.2.2.10]
  ATP2A2 (118640019): sarcoplasmic/endoplasmic reticulum calcium ATPase 2 isoform X1 [K05853; EC 7.2.2.10]
  ATP2A1 (118642281): sarcoplasmic/endoplasmic reticulum calcium ATPase 1 [K05853; EC 7.2.2.10]
  TNNC1 (118633270): troponin C, slow skeletal and cardiac muscles [K05865]
  DAG1 (118632934): dystroglycan 1 [K06265]
  ITGA2B (118633914): integrin alpha-IIb [K06476]
  ITGA1 (118642544): integrin alpha-1 [K06480]
  ITGA2 (118641528): integrin alpha-2 [K06481]
  ITGA3 (118634657): integrin alpha-3 isoform X1 [K06482]
  ITGA4 (118625164): integrin alpha-4 isoform X1 [K06483]
  ITGA5 (118623674): integrin alpha-5 [K06484]
  ITGA6 (118625272): integrin alpha-6 isoform X1 [K06485]
  ITGAV (118625208): integrin alpha-V isoform X1 [K06487]
  ITGB3 (118634259): integrin beta-3 [K06493]
  ITGB4 (118634538): integrin beta-4 isoform X1 [K06525]
  ITGA7 (118624244): integrin alpha-7 isoform X1 [K06583]
  ITGA8 (118631428): integrin alpha-8 [K06584]
  ITGA9 (118633392): integrin alpha-9 [K06585]
  ITGA10 (118637313): integrin alpha-10 isoform X1 [K06586]
  ITGA11 (118635003): integrin alpha-11 [K06587]
  ITGB5 (118617706): integrin beta-5 [K06588]
  ITGB6 (118625216): integrin beta-6 isoform X1 [K06589]
  ITGB7 (118624421): integrin beta-7 [K06590]
  ITGB8 (118620387): integrin beta-8 isoform X1 [K06591]
  PRKAA2 (118626404): 5'-AMP-activated protein kinase catalytic subunit alpha-2 [K07198; EC 2.7.11.31]
  PRKAA1 (118641812): 5'-AMP-activated protein kinase catalytic subunit alpha-1 isoform X1 [K07198; EC 2.7.11.31]
  PRKAB2 (118637324): 5'-AMP-activated protein kinase subunit beta-2 isoform X1 [K07199]
  PRKAB1 (118640238): 5'-AMP-activated protein kinase subunit beta-1 [K07199]
  PRKAG2 (118619752): 5'-AMP-activated protein kinase subunit gamma-2 isoform X1 [K07200]
  PRKAG1 (118624156): 5'-AMP-activated protein kinase subunit gamma-1 isoform X1 [K07200]
  PRKAG3 (118625416): 5'-AMP-activated protein kinase subunit gamma-3 [K07200]
  DES (118625414): desmin [K07610]
  TPM3 (118637026): tropomyosin alpha-3 chain isoform X1 [K09290]
  AGT (118640739): angiotensinogen [K09821]
  MYL2 (118640015): myosin regulatory light chain 2, ventricular/cardiac muscle isoform [K10351]
  DMD (118635255): dystrophin isoform X1 [K10366]
  TPM1 (118625151): tropomyosin alpha-1 chain isoform X1 [K10373]
  TPM2 (118629880): tropomyosin beta chain isoform X1 [K10374]
  TPM4 (118615726): tropomyosin alpha-4 chain [K10375]
  TNNI3 (118638764): troponin I, cardiac muscle [K12044]
  TNNT2 (118640612): troponin T, cardiac muscle isoform X1 [K12045]
  ACTC1 (118620606): actin, alpha cardiac muscle 1 [K12314]
  SGCD (118615620): delta-sarcoglycan [K12563]
  SGCG (118622751): gamma-sarcoglycan [K12564]
  SGCA (118634188): alpha-sarcoglycan [K12565]
  SGCB (118634011): beta-sarcoglycan [K12566]
  TTN (118624956): titin [K12567; EC 2.7.11.1]
  MYBPC3 (118628656): myosin-binding protein C, cardiac-type [K12568]
  118623368: emerin [K12569]
  EMD (118635883): emerin [K12569]
  LMNA (118637394): lamin [K12641]
  MYL3 (118633240): myosin light chain 3 [K12749]
  CAV3 (118633298): caveolin-3 [K12959]
  NOS1 (118639832): nitric oxide synthase, brain isoform X1 [K13240; EC 1.14.13.39]
  TGFB1 (118638486): transforming growth factor beta-1 proprotein [K13375]
  TGFB2 (118640680): transforming growth factor beta-2 proprotein isoform X1 [K13376]
  TGFB3 (118633354): transforming growth factor beta-3 proprotein [K13377]
  EDN1 (118626932): endothelin-1 [K16366]
  118640544: myosin-7 [K17751]
  MYH6 (118640553): myosin-6 [K17751]
  SSPN (118624693): sarcospan [K22194]
  SNTA1 (118618316): alpha-syntrophin [K24063]
  SNTB1 (118631899): beta-syntrophin [K24064]
  SNTB2 (118638203): beta-syntrophin [K24064]
  DTNA (118619376): dystrobrevin alpha [K26998]
  SGCE (118619854): epsilon-sarcoglycan [K27061]
  SGCZ (118622805): zeta-sarcoglycan [K27062]
